Organism: Halomonas cerina. Proteins placed by automatic annotation (unreviewed entries).

Member: 6-carboxytetrahydropterin synthase (EC 4.1.2.50). Genes: FHR94_000221 (A0A839UZQ6)
  7,8-dihydroneopterin 3'-triphosphate + H2O = 6-carboxy-5,6,7,8-tetrahydropterin + triphosphate + acetaldehyde + 2 H(+) [RHEA:27966]
Member: 7-carboxy-7-deazaguanine synthase (EC 4.3.99.3). Genes: queE (FHR94_000222, A0A839V8H1)
  6-carboxy-5,6,7,8-tetrahydropterin + H(+) = 7-carboxy-7-carbaguanine + NH4(+) [RHEA:27974]
Member: 7-cyano-7-deazaguanine synthase (EC 6.3.4.20). Genes: queC (FHR94_000223, A0A839V5F1)
  7-carboxy-7-carbaguanine + NH4(+) + 2 ATP = 7-cyano-7-carbaguanine + 2 AMP + 2 diphosphate + 2 H(+) [RHEA:27982]

Pathway: 7-cyano-7-deazaguanine biosynthesis (purine metabolism) in Halomonas cerina.
